MapMan bin: Carbohydrate metabolism > oxidative pentose phosphate pathway > non-oxidative phase > ribose 5-phosphate isomerase
Species: Cenchrus purpureus
Database: MapMan bin assignment (PLAZA 5.0)
Identifier: 3.9.2.1
Parent bin: Carbohydrate metabolism > oxidative pentose phosphate pathway > non-oxidative phase

Genes assigned to this bin (5):
GWHGAORA010032, GWHGAORA010224, GWHGAORA003199, GWHGAORA046831, GWHGAORA023506
